Organism: Mus musculus (translated from human by orthology)
Evidence: text mining, prediction, high-throughput screens or automatic expansion of pathway diagrams; not curated as such by hand

Text-mined or predicted regulation:
Transcription factors without a cited paper, each regulates transcription of [this gene product]: Ctcf, Stat1, Tfap2c [PAZAR, DoRothEA confidence D]; Esr1 [HOCOMOCO, JASPAR, PAZAR, DoRothEA confidence C]; Relb [ReMap, DoRothEA confidence D]

Target: Papln
Identifier: B7ZN28